One subsystem of 159836.3 (emmamglass/ProbioticsAndWomensHealth), a genome-scale metabolic model of Megasphaera hominis: 12 reactions and 15 genes.
The model file names no subsystems; reactions are grouped by the subsystem or pathway that their identifiers have in BiGG, VMH, KEGG or MetaCyc, so a group may be only a fragment of its pathway.
The model names genes by KEGG entries, such as mhw:ACT01_04575. These are probably homologs, not this organism's own genes.

- D-Ribulose5-phosphate → 3-4-dihydroxy-2-butanone4-phosphate + Formate + H+ in the cytosol. 3,4-Dihydroxy-2-butanone 4-phosphate synthase (EC 4.1.99.12), encoded by mhw:ACT01_04575 or afn:Acfer_0355.
- 4--1-D-Ribitylamino-5-aminouracil + 3-4-dihydroxy-2-butanone4-phosphate → 6-7-Dimethyl-8--1-D-ribityllumazine + 2 H2O + Phosphate + H+ in the cytosol. 5-amino-6-(D-ribitylamino)uracil butanedionetransferase (EC 2.5.1.78), encoded by mhw:ACT01_07870.
- H+ + 2 6-7-Dimethyl-8--1-D-ribityllumazine → Riboflavin + 4--1-D-Ribitylamino-5-aminouracil in the cytosol. 6,7-Dimethyl-8-(1-D-ribityl)lumazine:6,7-dimethyl-8-(1-D-ribityl) (EC 2.5.1.9), encoded by meg:DKB62_00435.
- ATP + Riboflavin ⇌ ADP + FMN in the cytosol. ATP:riboflavin 5'-phosphotransferase (EC 2.7.1.26), encoded by mhw:ACT01_05530 or sbr:SY1_23010.
- H2O + FMN → Riboflavin + Phosphate + H+ in the cytosol. Fmn Hydrolase (EC 3.1.3.-, 3.1.3.102, 3.1.3.2), encoded by pep:AQ505_11845 or hym:N008_09000 or erm:EYR00_04730.
- ATP + FMN → FAD + PPi in the cytosol. ATP:FMN adenylyltransferase (EC 2.7.7.2), encoded by mhw:ACT01_05530 or sbr:SY1_23010.
- 3 H2O + GTP → 2,5-Diamino-6-(5'-phosphoribosylamino)-4-pyrimidineone + PPi + Formate + 3 H+ in the cytosol. GTP 7,8-8,9-dihydrolase (diphosphate-forming) (EC 3.5.4.25), encoded by mhw:ACT01_04575 or afn:Acfer_0355.
- H2O + H+ + 2,5-Diamino-6-(5'-phosphoribosylamino)-4-pyrimidineone → 5-Amino-6--5-phosphoribosylaminouracil + NH3 in the cytosol. 2,5-Diamino-6-hydroxy-4-(5-phosphoribosylamino)-pyrimidine 2-aminohydrolase (EC 3.5.4.26), encoded by mhw:ACT01_07860.
- 5-Amino-6--5-phosphoribitylaminouracil + NADP ⇌ NADPH + H+ + 5-Amino-6--5-phosphoribosylaminouracil in the cytosol. 5-Amino-6-(5-Phosphoribitylamino)Uracil:Nadp+ 1'-Oxidoreductase (EC 1.1.1.193), encoded by mhw:ACT01_07860.
- NADH + H+ + 2,5-Diamino-6-(5'-phosphoribosylamino)-4-pyrimidineone ⇌ 2,5-diamino-6-ribitylamino-4(3H)-pyrimidinone 5'-phosphate + NAD in the cytosol. 2,5-Diamino-6-(5-Phospho-D-Ribitylamino)Pyrimidin-4(3H)-One:Nad+ 1'-Oxidoreductase (EC 1.1.1.302), encoded by sur:STAUR_1765.
- NADPH + H+ + 2,5-Diamino-6-(5'-phosphoribosylamino)-4-pyrimidineone ⇌ NADP + 2,5-diamino-6-ribitylamino-4(3H)-pyrimidinone 5'-phosphate in the cytosol. 2,5-Diamino-6-(5-Phospho-D-Ribitylamino)Pyrimidin-4(3H)-One:Nadp+ 1'-Oxidoreductase (EC 1.1.1.302), encoded by sur:STAUR_1765.
- H2O + 5-Amino-6--5-phosphoribitylaminouracil → Phosphate + 4--1-D-Ribitylamino-5-aminouracil in the cytosol. 5-amino-6-(5-phosphoribitylamino)uracil phosphatase (EC 3.1.3.-, 3.1.3.104), encoded by vdn:NCTC11831_01384 or actp:B6G06_00715 or erm:EYR00_04730 or bpum:BW16_17355 or vir:X953_14260.

Subsystem: Riboflavin metabolism